Organism: Halosaccharopolyspora lacisalsi. Proteins placed by automatic annotation (unreviewed entries).

Sub-pathway: L-histidine from 5-phospho-alpha-D-ribose 1-diphosphate
Step 1 of 9: ATP phosphoribosyltransferase (EC 2.4.2.17). Genes: hisG (FHX42_000999, A0A839DRT2)
  1-(5-phospho-beta-D-ribosyl)-ATP + diphosphate = 5-phospho-alpha-D-ribose 1-diphosphate + ATP [RHEA:18473]
Step 2 of 9: phosphoribosyl-ATP diphosphatase (EC 3.6.1.31). Genes: hisE (FHX42_000998, A0A839DSE9)
  1-(5-phospho-beta-D-ribosyl)-ATP + H2O = 1-(5-phospho-beta-D-ribosyl)-5'-AMP + diphosphate + H(+) [RHEA:22828]
Step 3 of 9: phosphoribosyl-AMP cyclohydrolase (EC 3.5.4.19); phosphoribosyl-ATP diphosphatase (EC 3.6.1.31). Genes: hisI (FHX42_003180, A0A839DWD2)
  1-(5-phospho-beta-D-ribosyl)-5'-AMP + H2O = 1-(5-phospho-beta-D-ribosyl)-5-[(5-phospho-beta-D-ribosylamino)methylideneamino]imidazole-4-carboxamide [RHEA:20049]
  1-(5-phospho-beta-D-ribosyl)-ATP + H2O = 1-(5-phospho-beta-D-ribosyl)-5'-AMP + diphosphate + H(+) [RHEA:22828]
Step 4 of 9: 1-(5-phosphoribosyl)-5-[(5-phosphoribosylamino)methylideneamino]imidazole-4-carboxamide isomerase (EC 5.3.1.16). Genes: hisA (FHX42_003178, A0A839DV00)
  1-(5-phospho-beta-D-ribosyl)-5-[(5-phospho-beta-D-ribosylamino)methylideneamino]imidazole-4-carboxamide = 5-[(5-phospho-1-deoxy-D-ribulos-1-ylimino)methylamino]-1-(5-phospho-beta-D-ribosyl)imidazole-4-carboxamide [RHEA:15469]
Step 5 of 9: imidazole glycerol-phosphate synthase (EC 4.3.2.10). Genes: hisF (FHX42_003179, A0A839DXP0)
  5-[(5-phospho-1-deoxy-D-ribulos-1-ylimino)methylamino]-1-(5-phospho-beta-D-ribosyl)imidazole-4-carboxamide + L-glutamine = D-erythro-1-(imidazol-4-yl)glycerol 3-phosphate + 5-amino-1-(5-phospho-beta-D-ribosyl)imidazole-4-carboxamide + L-glutamate + H(+) [RHEA:24793]
Step 5 of 9: imidazole glycerol-phosphate synthase (EC 4.3.2.10); glutaminase (EC 3.5.1.2). Genes: hisH (FHX42_003176, A0A839DY61)
  5-[(5-phospho-1-deoxy-D-ribulos-1-ylimino)methylamino]-1-(5-phospho-beta-D-ribosyl)imidazole-4-carboxamide + L-glutamine = D-erythro-1-(imidazol-4-yl)glycerol 3-phosphate + 5-amino-1-(5-phospho-beta-D-ribosyl)imidazole-4-carboxamide + L-glutamate + H(+) [RHEA:24793]
  L-glutamine + H2O = L-glutamate + NH4(+) [RHEA:15889]
Step 6 of 9: imidazoleglycerol-phosphate dehydratase (EC 4.2.1.19). Genes: hisB (FHX42_003168, A0A839DUY9)
  D-erythro-1-(imidazol-4-yl)glycerol 3-phosphate = 3-(imidazol-4-yl)-2-oxopropyl phosphate + H2O [RHEA:11040]
Step 7 of 9: histidinol-phosphate transaminase (EC 2.6.1.9). Genes: hisC (FHX42_003167, A0A839E326)
  L-histidinol phosphate + 2-oxoglutarate = 3-(imidazol-4-yl)-2-oxopropyl phosphate + L-glutamate [RHEA:23744]
Step 8 of 9: histidinol-phosphatase (EC 3.1.3.15); inositol-phosphate phosphatase (EC 3.1.3.25). Genes: FHX42_004290 (A0A839E6H4)
  L-histidinol phosphate + H2O = L-histidinol + phosphate [RHEA:14465]
  a myo-inositol phosphate + H2O = myo-inositol + phosphate [RHEA:24056]
Step 9 of 9: histidinol dehydrogenase (EC 1.1.1.23). Genes: hisD (FHX42_003166, A0A839DY52)
  L-histidinol + 2 NAD(+) + H2O = L-histidine + 2 NADH + 3 H(+) [RHEA:20641]

Not placed at a step:
Other members. Genes: FHX42_001663 (A0A839DVP7), FHX42_003480 (A0A839DX75)

Pathway: L-histidine biosynthesis (amino-acid biosynthesis) in Halosaccharopolyspora lacisalsi.
